# LOC103848381 targets (part 2 of 2)

Organism: Brassica rapa
Source: PlantRegMap

Genes with the motif in their promoter, continued:
LOC103853148, LOC103853162, LOC103853178, LOC103853192, LOC103853216, LOC103853219, LOC103853254, LOC103853368, LOC103853459, LOC103853505, LOC103853510, LOC103853516, LOC103853528, LOC103853555, LOC103853599, LOC103853630, LOC103853636, LOC103853644, LOC103853654, LOC103853672, LOC103853694, LOC103853728, LOC103853758, LOC103853846, LOC103853878,
LOC103853887, LOC103853924, LOC103853938, LOC103853945, LOC103853952, LOC103853954, LOC103853961, LOC103853972, LOC103854004, LOC103854012, LOC103854065, LOC103854090, LOC103854138, LOC103854150, LOC103854169, LOC103854188, LOC103854196, LOC103854205, LOC103854224, LOC103854231, LOC103854245, LOC103854254, LOC103854262, LOC103854285, LOC103854291,
LOC103854316, LOC103854334, LOC103854347, LOC103854366, LOC103854373, LOC103854380, LOC103854393, LOC103854497, LOC103854516, LOC103854550, LOC103854575, LOC103854581, LOC103854610, LOC103854623, LOC103854626, LOC103854638, LOC103854650, LOC103854655, LOC103854659, LOC103854660, LOC103854664, LOC103854672, LOC103854695, LOC103854703, LOC103854725,
LOC103854739, LOC103854747, LOC103854787, LOC103854813, LOC103854818, LOC103854855, LOC103854889, LOC103854905, LOC103854992, LOC103855027, LOC103855035, LOC103855058, LOC103855096, LOC103855116, LOC103855121, LOC103855132, LOC103855170, LOC103855173, LOC103855178, LOC103855185, LOC103855244, LOC103855253, LOC103855266, LOC103855277, LOC103855306,
LOC103855326, LOC103855403, LOC103855454, LOC103855492, LOC103855551, LOC103855560, LOC103855610, LOC103855611, LOC103855675, LOC103855773, LOC103855809, LOC103855821, LOC103855833, LOC103855848, LOC103855863, LOC103855886, LOC103855894, LOC103855902, LOC103855904, LOC103855910, LOC103855915, LOC103855927, LOC103855934, LOC103855940, LOC103855959,
LOC103855967, LOC103856010, LOC103856027, LOC103856045, LOC103856056, LOC103856143, LOC103856183, LOC103856185, LOC103856187, LOC103856199, LOC103856236, LOC103856244, LOC103856259, LOC103856261, LOC103856328, LOC103856329, LOC103856330, LOC103856335, LOC103856367, LOC103856393, LOC103856416, LOC103856427, LOC103856486, LOC103856504, LOC103856539,
LOC103856597, LOC103856626, LOC103856648, LOC103856672, LOC103856683, LOC103856684, LOC103856704, LOC103856705, LOC103856739, LOC103856768, LOC103856783, LOC103856793, LOC103856837, LOC103856840, LOC103856841, LOC103856844, LOC103856862, LOC103856944, LOC103857015, LOC103857142, LOC103857144, LOC103857151, LOC103857179, LOC103857208, LOC103857223,
LOC103857236, LOC103857240, LOC103857246, LOC103857265, LOC103857273, LOC103857275, LOC103857298, LOC103857303, LOC103857307, LOC103857394, LOC103857452, LOC103857472, LOC103857482, LOC103857501, LOC103857521, LOC103857535, LOC103857544, LOC103857567, LOC103857572, LOC103857573, LOC103857595, LOC103857624, LOC103857672, LOC103857676, LOC103857685,
LOC103857728, LOC103857772, LOC103857803, LOC103857814, LOC103857828, LOC103857858, LOC103857859, LOC103857862, LOC103857868, LOC103857886, LOC103857889, LOC103857893, LOC103857895, LOC103857941, LOC103857943, LOC103857945, LOC103857964, LOC103857978, LOC103857980, LOC103857992, LOC103857994, LOC103857996, LOC103857999, LOC103858006, LOC103858008,
LOC103858040, LOC103858055, LOC103858149, LOC103858155, LOC103858159, LOC103858173, LOC103858181, LOC103858210, LOC103858218, LOC103858221, LOC103858234, LOC103858262, LOC103858272, LOC103858294, LOC103858299, LOC103858311, LOC103858320, LOC103858324, LOC103858325, LOC103858337, LOC103858339, LOC103858352, LOC103858359, LOC103858362, LOC103858385,
LOC103858438, LOC103858582, LOC103858585, LOC103858611, LOC103858660, LOC103858661, LOC103858684, LOC103858696, LOC103858737, LOC103858738, LOC103858742, LOC103858751, LOC103858766, LOC103858784, LOC103858799, LOC103858839, LOC103858894, LOC103859005, LOC103859034, LOC103859071, LOC103859128, LOC103859144, LOC103859166, LOC103859225, LOC103859241,
LOC103859260, LOC103859274, LOC103859292, LOC103859314, LOC103859319, LOC103859329, LOC103859382, LOC103859391, LOC103859396, LOC103859405, LOC103859409, LOC103859411, LOC103859419, LOC103859476, LOC103859487, LOC103859500, LOC103859541, LOC103859545, LOC103859557, LOC103859559, LOC103859588, LOC103859633, LOC103859733, LOC103859740, LOC103859767,
LOC103859779, LOC103859798, LOC103859838, LOC103859848, LOC103859867, LOC103859879, LOC103859881, LOC103859884, LOC103859950, LOC103859951, LOC103859961, LOC103859963, LOC103859984, LOC103859990, LOC103860001, LOC103860022, LOC103860023, LOC103860030, LOC103860032, LOC103860047, LOC103860060, LOC103860071, LOC103860078, LOC103860088, LOC103860129,
LOC103860170, LOC103860188, LOC103860241, LOC103860257, LOC103860260, LOC103860289, LOC103860302, LOC103860305, LOC103860321, LOC103860339, LOC103860341, LOC103860343, LOC103860346, LOC103860355, LOC103860379, LOC103860381, LOC103860392, LOC103860426, LOC103860427, LOC103860458, LOC103860509, LOC103860568, LOC103860600, LOC103860601, LOC103860671,
LOC103860701, LOC103860717, LOC103860735, LOC103860763, LOC103860780, LOC103860827, LOC103860844, LOC103860857, LOC103860867, LOC103860879, LOC103860935, LOC103860978, LOC103860984, LOC103860989, LOC103860997, LOC103861012, LOC103861040, LOC103861078, LOC103861092, LOC103861095, LOC103861097, LOC103861159, LOC103861190, LOC103861208, LOC103861252,
LOC103861292, LOC103861302, LOC103861358, LOC103861397, LOC103861401, LOC103861416, LOC103861417, LOC103861426, LOC103861440, LOC103861506, LOC103861511, LOC103861514, LOC103861518, LOC103861520, LOC103861528, LOC103861531, LOC103861549, LOC103861565, LOC103861596, LOC103861597, LOC103861619, LOC103861622, LOC103861657, LOC103861658, LOC103861662,
LOC103861693, LOC103861700, LOC103861752, LOC103861757, LOC103861820, LOC103861840, LOC103861872, LOC103861916, LOC103861929, LOC103861948, LOC103861994, LOC103861996, LOC103862018, LOC103862038, LOC103862059, LOC103862073, LOC103862083, LOC103862087, LOC103862119, LOC103862162, LOC103862202, LOC103862215, LOC103862241, LOC103862268, LOC103862275,
LOC103862325, LOC103862336, LOC103862396, LOC103862409, LOC103862446, LOC103862461, LOC103862487, LOC103862525, LOC103862561, LOC103862577, LOC103862595, LOC103862611, LOC103862627, LOC103862637, LOC103862645, LOC103862650, LOC103862679, LOC103862712, LOC103862715, LOC103862727, LOC103862728, LOC103862759, LOC103862772, LOC103862799, LOC103862834,
LOC103862880, LOC103862891, LOC103862899, LOC103862920, LOC103862963, LOC103862989, LOC103863004, LOC103863012, LOC103863038, LOC103863052, LOC103863059, LOC103863065, LOC103863073, LOC103863106, LOC103863134, LOC103863193, LOC103863223, LOC103863227, LOC103863236, LOC103863248, LOC103863251, LOC103863252, LOC103863262, LOC103863268, LOC103863271,
LOC103863335, LOC103863382, LOC103863391, LOC103863435, LOC103863444, LOC103863451, LOC103863467, LOC103863514, LOC103863516, LOC103863542, LOC103863559, LOC103863565, LOC103863574, LOC103863613, LOC103863637, LOC103863667, LOC103863702, LOC103863754, LOC103863777, LOC103863792, LOC103863803, LOC103863821, LOC103863933, LOC103863940, LOC103863991,
LOC103864025, LOC103864042, LOC103864061, LOC103864070, LOC103864076, LOC103864131, LOC103864134, LOC103864197, LOC103864198, LOC103864221, LOC103864242, LOC103864285, LOC103864333, LOC103864346, LOC103864352, LOC103864354, LOC103864363, LOC103864367, LOC103864385, LOC103864390, LOC103864394, LOC103864401, LOC103864458, LOC103864465, LOC103864489,
LOC103864500, LOC103864506, LOC103864525, LOC103864566, LOC103864578, LOC103864592, LOC103864604, LOC103864630, LOC103864647, LOC103864654, LOC103864672, LOC103864710, LOC103864724, LOC103864737, LOC103864747, LOC103864788, LOC103864801, LOC103864810, LOC103864821, LOC103864828, LOC103864854, LOC103864864, LOC103864867, LOC103864872, LOC103864896,
LOC103864899, LOC103864912, LOC103864937, LOC103864943, LOC103864950, LOC103865048, LOC103865068, LOC103865082, LOC103865085, LOC103865105, LOC103865111, LOC103865125, LOC103865140, LOC103865197, LOC103865220, LOC103865247, LOC103865260, LOC103865270, LOC103865275, LOC103865285, LOC103865286, LOC103865325, LOC103865370, LOC103865415, LOC103865453,
LOC103865454, LOC103865456, LOC103865457, LOC103865474, LOC103865509, LOC103865545, LOC103865582, LOC103865590, LOC103865638, LOC103865687, LOC103865704, LOC103865707, LOC103865735, LOC103865753, LOC103865793, LOC103865820, LOC103865840, LOC103865851, LOC103865854, LOC103865869, LOC103865870, LOC103865878, LOC103865884, LOC103865918, LOC103865921,
LOC103865926, LOC103865945, LOC103865977, LOC103866031, LOC103866057, LOC103866060, LOC103866099, LOC103866125, LOC103866128, LOC103866142, LOC103866221, LOC103866232, LOC103866319, LOC103866344, LOC103866376, LOC103866435, LOC103866457, LOC103866470, LOC103866481, LOC103866497, LOC103866503, LOC103866518, LOC103866577, LOC103866581, LOC103866586,
LOC103866641, LOC103866680, LOC103866694, LOC103866724, LOC103866766, LOC103866790, LOC103866794, LOC103866808, LOC103866816, LOC103866819, LOC103866873, LOC103866883, LOC103866884, LOC103866903, LOC103866928, LOC103866929, LOC103866944, LOC103866977, LOC103867070, LOC103867073, LOC103867076, LOC103867078, LOC103867084, LOC103867086, LOC103867109,
LOC103867160, LOC103867180, LOC103867203, LOC103867245, LOC103867264, LOC103867301, LOC103867339, LOC103867349, LOC103867356, LOC103867392, LOC103867397, LOC103867425, LOC103867430, LOC103867435, LOC103867439, LOC103867455, LOC103867486, LOC103867505, LOC103867524, LOC103867544, LOC103867556, LOC103867564, LOC103867589, LOC103867610, LOC103867612,
LOC103867628, LOC103867634, LOC103867646, LOC103867707, LOC103867716, LOC103867742, LOC103867797, LOC103867806, LOC103867821, LOC103867831, LOC103867892, LOC103867901, LOC103867918, LOC103867946, LOC103867962, LOC103867963, LOC103867982, LOC103868001, LOC103868007, LOC103868023, LOC103868045, LOC103868049, LOC103868061, LOC103868069, LOC103868087,
LOC103868096, LOC103868121, LOC103868127, LOC103868140, LOC103868147, LOC103868155, LOC103868176, LOC103868190, LOC103868209, LOC103868210, LOC103868223, LOC103868289, LOC103868290, LOC103868317, LOC103868356, LOC103868364, LOC103868411, LOC103868442, LOC103868445, LOC103868481, LOC103868495, LOC103868497, LOC103868547, LOC103868564, LOC103868572,
LOC103868586, LOC103868595, LOC103868600, LOC103868622, LOC103868639, LOC103868641, LOC103868643, LOC103868672, LOC103868701, LOC103868730, LOC103868732, LOC103868734, LOC103868740, LOC103868790, LOC103868800, LOC103868806, LOC103868808, LOC103868850, LOC103868868, LOC103868881, LOC103868907, LOC103868914, LOC103868958, LOC103868975, LOC103868999,
LOC103869037, LOC103869038, LOC103869051, LOC103869061, LOC103869068, LOC103869069, LOC103869084, LOC103869101, LOC103869139, LOC103869151, LOC103869153, LOC103869179, LOC103869196, LOC103869218, LOC103869260, LOC103869274, LOC103869276, LOC103869287, LOC103869305, LOC103869316, LOC103869354, LOC103869357, LOC103869359, LOC103869402, LOC103869405,
LOC103869417, LOC103869430, LOC103869439, LOC103869451, LOC103869460, LOC103869461, LOC103869462, LOC103869542, LOC103869551, LOC103869571, LOC103869575, LOC103869577, LOC103869588, LOC103869609, LOC103869618, LOC103869627, LOC103869734, LOC103869737, LOC103869772, LOC103869773, LOC103869779, LOC103869792, LOC103869797, LOC103869836, LOC103869889,
LOC103869896, LOC103869900, LOC103869902, LOC103869912, LOC103869938, LOC103869961, LOC103869988, LOC103870009, LOC103870023, LOC103870029, LOC103870055, LOC103870068, LOC103870118, LOC103870123, LOC103870185, LOC103870285, LOC103870286, LOC103870297, LOC103870300, LOC103870302, LOC103870303, LOC103870346, LOC103870383, LOC103870389, LOC103870393,
LOC103870466, LOC103870486, LOC103870500, LOC103870514, LOC103870531, LOC103870572, LOC103870582, LOC103870585, LOC103870586, LOC103870597, LOC103870602, LOC103870632, LOC103870688, LOC103870697, LOC103870744, LOC103870812, LOC103870813, LOC103870843, LOC103870852, LOC103870909, LOC103870911, LOC103870916, LOC103870932, LOC103870978, LOC103870989,
LOC103870996, LOC103871009, LOC103871060, LOC103871062, LOC103871065, LOC103871067, LOC103871099, LOC103871101, LOC103871134, LOC103871137, LOC103871146, LOC103871156, LOC103871166, LOC103871221, LOC103871225, LOC103871279, LOC103871284, LOC103871293, LOC103871303, LOC103871304, LOC103871335, LOC103871338, LOC103871384, LOC103871390, LOC103871391,
LOC103871402, LOC103871404, LOC103871418, LOC103871442, LOC103871459, LOC103871460, LOC103871461, LOC103871464, LOC103871467, LOC103871474, LOC103871482, LOC103871488, LOC103871592, LOC103871612, LOC103871636, LOC103871638, LOC103871642, LOC103871645, LOC103871663, LOC103871722, LOC103871730, LOC103871744, LOC103871745, LOC103871767, LOC103871776,
LOC103871783, LOC103871932, LOC103871982, LOC103871983, LOC103871988, LOC103872022, LOC103872024, LOC103872032, LOC103872040, LOC103872047, LOC103872052, LOC103872068, LOC103872101, LOC103872119, LOC103872121, LOC103872127, LOC103872139, LOC103872152, LOC103872156, LOC103872175, LOC103872187, LOC103872330, LOC103872360, LOC103872362, LOC103872373,
LOC103872375, LOC103872423, LOC103872450, LOC103872458, LOC103872486, LOC103872545, LOC103872564, LOC103872650, LOC103872744, LOC103872748, LOC103872775, LOC103872785, LOC103872789, LOC103872841, LOC103872850, LOC103872861, LOC103872862, LOC103872961, LOC103872966, LOC103872987, LOC103872996, LOC103873060, LOC103873067, LOC103873068, LOC103873072,
LOC103873081, LOC103873113, LOC103873115, LOC103873117, LOC103873127, LOC103873156, LOC103873157, LOC103873168, LOC103873192, LOC103873207, LOC103873209, LOC103873243, LOC103873247, LOC103873252, LOC103873272, LOC103873278, LOC103873280, LOC103873294, LOC103873295, LOC103873303, LOC103873406, LOC103873427, LOC103873473, LOC103873478, LOC103873482,
LOC103873486, LOC103873520, LOC103873532, LOC103873535, LOC103873541, LOC103873547, LOC103873558, LOC103873587, LOC103873590, LOC103873597, LOC103873604, LOC103873614, LOC103873615, LOC103873625, LOC103873640, LOC103873656, LOC103873693, LOC103873706, LOC103873723, LOC103873781, LOC103873857, LOC103873880, LOC103873905, LOC103873913, LOC103873943,
LOC103873944, LOC103873971, LOC103873978, LOC103873990, LOC103874029, LOC103874035, LOC103874059, LOC103874122, LOC103874153, LOC103874178, LOC103874182, LOC103874183, LOC103874190, LOC103874194, LOC103874195, LOC103874204, LOC103874219, LOC103874233, LOC103874238, LOC103874240, LOC103874252, LOC103874267, LOC103874326, LOC103874328, LOC103874351,
LOC103874371, LOC103874372, LOC103874379, LOC103874381, LOC103874438, LOC103874458, LOC103874459, LOC103874487, LOC103874534, LOC103874573, LOC103874587, LOC103874597, LOC103874617, LOC103874648, LOC103874704, LOC103874759, LOC103874810, LOC103874816, LOC103874821, LOC103874855, LOC103874906, LOC103874924, LOC103874925, LOC103874937, LOC103874938,
LOC103874941, LOC103874945, LOC103874954, LOC103874959, LOC103874960, LOC103874974, LOC103875041, LOC103875051, LOC103875091, LOC103875129, LOC103875136, LOC103875146, LOC103875165, LOC103875177, LOC103875180, LOC103875184, LOC103875211, LOC103875214, LOC103875215, LOC103875222, LOC103875225, LOC103875240, LOC103875254, LOC103875273, LOC103875296,
LOC103875297, LOC103875307, LOC103875324, LOC103875360, LOC103875377, LOC103875393, LOC103875419, LOC103875434, LOC103875459, MIR171B, TRNAC-GCA, TRNAE-CUC, TRNAE-UUC, TRNAF-GAA, TRNAG-UCC, TRNAI-AAU, TRNAI-UAU, TRNAK-CUU, TRNAK-UUU, TRNAL-AAG, TRNAL-UAG, TRNAN-GUU, TRNAP-AGG, TRNAP-UGG, TRNAQ-UUG,
TRNAR-ACG, TRNAR-UCU, TRNAS-GCU, TRNAS-UGA, TRNAT-AGU, TRNAT-CGU, TRNAV-AAC, TRNAV-CAC
